# Cdc20b
Organism: Mus musculus (translated from human by orthology)
Evidence: text mining, prediction, high-throughput screens or automatic expansion of pathway diagrams; not curated as such by hand
Identifier: D3Z3I0
Protein name: Cell division cycle protein 20 homolog B

Text-mined or predicted regulation:
Transcription factors without a cited paper, each regulates transcription of Cdc20b: Cebpa, Ctcf, E2f4, Ets1, Foxa1, Gata2, Hnf4a, Tfap2c, Tp53 [PAZAR, DoRothEA confidence D]; Pcgf2 [ReMap, DoRothEA confidence D]